Psychrobacter_glaciei_A18_bc62_testmultiplegenomes (TheMEMOLab/SalmonMicrobialGenomeAtlas_SMGA): Terpenoid backbone biosynthesis
Organism: Psychrobacter glaciei
12 reactions and 7 genes.

reaction | equation | compartment | EC | gene rule | PMID
1-deoxy-D-xylulose 5-phosphate synthase | Glyceraldehyde 3-phosphate + H+ + Pyruvate => CO2 + 1-deoxy-D-xylulose 5-phosphate | cytosol | 2.2.1.7 | Psychrobacter_glaciei_A18_bc62__testmultiplegenomes.RAST.CDS.2389 | -
1-deoxy-D-xylulose reductoisomerase, reversible | 1-deoxy-D-xylulose 5-phosphate + H+ + NADPH <=> 2-C-methyl-D-erythritol 4-phosphate + NADP+ | cytosol | - | Psychrobacter_glaciei_A18_bc62__testmultiplegenomes.RAST.CDS.520 | -
2-C-methyl-D-erythritol 4-phosphate cytidylyltransferase | 2-C-methyl-D-erythritol 4-phosphate + CTP + H+ => 4-(cytidine 5-diphospho)-2-C-methyl-D-erythritol + Diphosphate | cytosol | 2.7.7.60 | Psychrobacter_glaciei_A18_bc62__testmultiplegenomes.RAST.CDS.441 | -
4-(cytidine 5-diphospho)-2-C-methyl-D-erythritol kinase | 4-(cytidine 5-diphospho)-2-C-methyl-D-erythritol + ATP => 2-phospho-4-(cytidine 5-diphospho)-2-C-methyl-D-erythritol + ADP + H+ | cytosol | 2.7.1.148 | Psychrobacter_glaciei_A18_bc62__testmultiplegenomes.RAST.CDS.2481 | -
2-C-methyl-D-erythritol 2,4-cyclodiphosphate synthase | 2-phospho-4-(cytidine 5-diphospho)-2-C-methyl-D-erythritol => 2-C-methyl-D-erythritol 2,4-cyclodiphosphate + CMP | cytosol | 4.6.1.12 | Psychrobacter_glaciei_A18_bc62__testmultiplegenomes.RAST.CDS.1399 | -
2C-methyl-D-erythritol 2,4 cyclodiphosphate dehydratase | 2-C-methyl-D-erythritol 2,4-cyclodiphosphate + NADH => 1-hydroxy-2-methyl-2-(E)-butenyl 4-diphosphate + H2O + NAD+ | cytosol | - | - | -
1-hydroxy-2-methyl-2-(E)-butenyl 4-diphosphate reductase (dmpp) | 1-hydroxy-2-methyl-2-(E)-butenyl 4-diphosphate + H+ + NADH => Dimethylallyl diphosphate + H2O + NAD+ | cytosol | 1.17.1.2 | Psychrobacter_glaciei_A18_bc62__testmultiplegenomes.RAST.CDS.279 | -
isopentenyl-diphosphateNAD(P)+ oxidoreductase | 1-hydroxy-2-methyl-2-(E)-butenyl 4-diphosphate + H+ + NADPH => H2O + Isopentenyl diphosphate + NADP+ | cytosol | - | Psychrobacter_glaciei_A18_bc62__testmultiplegenomes.RAST.CDS.279 | -
all-trans-Heptaprenyltransferase | all-trans-Heptaprenyl diphosphate + Isopentenyl diphosphate => all-trans-Octaprenyl diphosphate + Diphosphate | cytosol | - | - | -
di-trans,poly-cis-Decaprenyl-diphosphate:isopentenyl-diphosphate | 7 Isopentenyl diphosphate + trans,trans,cis-Geranylgeranyl diphosphate => 7 Diphosphate + Undecaprenyl diphosphate | cytosol | - | - | -
prenyl transferase | Farnesyl diphosphate + 4 Isopentenyl diphosphate => all-trans-Heptaprenyl diphosphate + 4 Diphosphate | cytosol | - | - | -
solanesyl-diphosphate:4-hydroxybenzoate nonaprenyltransferase | 4-hydroxybenzoate + all-trans-Nonaprenyl diphosphate; solanesyl diphosphate <=> Nonaprenyl-4-hydroxybenzoate + Diphosphate | cytosol | - | Psychrobacter_glaciei_A18_bc62__testmultiplegenomes.RAST.CDS.303 | -

Genes: Psychrobacter_glaciei_A18_bc62__testmultiplegenomes.RAST.CDS.2481, Psychrobacter_glaciei_A18_bc62__testmultiplegenomes.RAST.CDS.279, Psychrobacter_glaciei_A18_bc62__testmultiplegenomes.RAST.CDS.520, Psychrobacter_glaciei_A18_bc62__testmultiplegenomes.RAST.CDS.2389, Psychrobacter_glaciei_A18_bc62__testmultiplegenomes.RAST.CDS.1399, Psychrobacter_glaciei_A18_bc62__testmultiplegenomes.RAST.CDS.441, Psychrobacter_glaciei_A18_bc62__testmultiplegenomes.RAST.CDS.303